One subsystem of Nitrospiraceae bacterium isolate NOB02 (Dengtongchu/Genome-metabolic-model), a genome-scale metabolic model of Nitrospiraceae bacterium: 5 reactions and 5 genes.
The model file names no subsystems; reactions are grouped by the subsystem or pathway that their identifiers have in BiGG, VMH, KEGG or MetaCyc, so a group may be only a fragment of its pathway.

reaction | equation | compartment | EC | gene rule | PMID
Cadmium  Cd2  transport out via proton antiport  cytosolexternal | Cadmium [cytosol] + H+ [periplasm] => Cadmium [extracellular space] + H+ [cytosol] | several | - | MEX5280482_1 and MEX5283830_1 and MEX5283833_1 | -
Cadmium  Cd2  transport out via proton antiport  periplasmexternal | Cadmium [periplasm] + H+ [periplasm] => Cadmium [extracellular space] + H+ [cytosol] | several | - | MEX5280482_1 and MEX5283830_1 and MEX5283833_1 | -
Copper  Cu2  transport out via proton antiport  periplasm | Copper [cytosol] + H+ [periplasm] + Potassium [periplasm] => Copper [periplasm] + H+ [cytosol] + Potassium [cytosol] | several | - | MEX5282227_1 | -
Zinc  Zn2  transport out via proton antiport  cytosolexternal | H+ [periplasm] + Zinc [cytosol] => H+ [cytosol] + Zinc [extracellular space] | several | - | (MEX5280482_1 and MEX5283830_1 and MEX5283833_1) or (MEX5283830_1 and MEX5283831_1 and MEX5283833_1) | -
Zinc  Zn2  transport out via proton antiport  periplasmexternal | H+ [periplasm] + Zinc [periplasm] => H+ [cytosol] + Zinc [extracellular space] | several | - | (MEX5280482_1 and MEX5283830_1 and MEX5283833_1) or (MEX5283830_1 and MEX5283831_1 and MEX5283833_1) | -

Subsystem: Heavy Metal Tolerance